A KEGG organism pathway
Organism: Streptococcus lutetiensis (Prokaryotes > Bacteria > Bacilli > Streptococcus)
The steps and any description are KEGG's general ones. This genome's genes are matched to them by orthology.

## Reaction sequence 1
1) IMP => Xanthosine 5'-phosphate. IMP + NAD+ + H2O <=> Xanthosine 5'-phosphate + NADH + H+ (R01130, EC 1.1.1.205). Catalysed by IMP dehydrogenase: KE3_2037.
2) Xanthosine 5'-phosphate => GMP. ATP + Xanthosine 5'-phosphate + Ammonia <=> AMP + Diphosphate + GMP (R01230, EC 6.3.5.2). Catalysed by GMP synthase (glutamine-hydrolysing): KE3_0926. Alternatively: ATP + Xanthosine 5'-phosphate + L-Glutamine + H2O <=> AMP + Diphosphate + GMP + L-Glutamate (R01231, EC 6.3.5.2). Catalysed by GMP synthase (glutamine-hydrolysing): KE3_0926.
3) GMP <=> GDP. ATP + GMP <=> ADP + GDP (R00332, EC 2.7.4.8). Catalysed by guanylate kinase: KE3_0474.
4) GDP <=> GTP. ATP + GDP <=> ADP + GTP (R00330, EC 2.7.4.6). Catalysed by nucleoside-diphosphate kinase: KE3_1328.

## Reaction sequence 2
1) IMP => N6-(1,2-Dicarboxyethyl)-AMP. GTP + IMP + L-Aspartate <=> GDP + Orthophosphate + N6-(1,2-Dicarboxyethyl)-AMP (R01135, EC 6.3.4.4). Catalysed by adenylosuccinate synthase: KE3_1919.
2) N6-(1,2-Dicarboxyethyl)-AMP => AMP. N6-(1,2-Dicarboxyethyl)-AMP <=> Fumarate + AMP (R01083, EC 4.3.2.2). Catalysed by adenylosuccinate lyase: KE3_0334.
3) AMP <=> ADP. ATP + AMP <=> 2 ADP (R00127, EC 2.7.4.3). Catalysed by adenylate kinase: KE3_0370.
4) ADP <=> ATP. ATP + NDP <=> ADP + Nucleoside triphosphate (R00331, EC 2.7.4.6). Catalysed by nucleoside-diphosphate kinase: KE3_1328.

## Reaction sequence 3
1) ADP => dADP. dADP + Thioredoxin disulfide + H2O <=> Thioredoxin + ADP (R02017, EC 1.17.4.1). Catalysed by ribonucleoside-diphosphate reductase alpha chain: KE3_0651; ribonucleoside-diphosphate reductase beta chain: KE3_0650.
2) dADP <=> dATP. ATP + dADP <=> ADP + dATP (R01137, EC 2.7.4.6). Catalysed by nucleoside-diphosphate kinase: KE3_1328.
3) New starting compound: GDP => dGDP. dGDP + Thioredoxin disulfide + H2O <=> GDP + Thioredoxin (R02019, EC 1.17.4.1). Catalysed by ribonucleoside-diphosphate reductase alpha chain: KE3_0651; ribonucleoside-diphosphate reductase beta chain: KE3_0650.
4) dGDP <=> dGTP. ATP + dGDP <=> ADP + dGTP (R01857, EC 2.7.4.6). Catalysed by nucleoside-diphosphate kinase: KE3_1328.
5) New starting compound: CDP => dCDP. dCDP + Thioredoxin disulfide + H2O <=> Thioredoxin + CDP (R02024, EC 1.17.4.1). Catalysed by ribonucleoside-diphosphate reductase alpha chain: KE3_0651; ribonucleoside-diphosphate reductase beta chain: KE3_0650.
6) dCDP => dCTP. ATP + dCDP <=> ADP + dCTP (R02326, EC 2.7.4.6). Catalysed by nucleoside-diphosphate kinase: KE3_1328.
7) New starting compound: UDP => dUDP. dUDP + Thioredoxin disulfide + H2O <=> Thioredoxin + UDP (R02018, EC 1.17.4.1). Catalysed by ribonucleoside-diphosphate reductase alpha chain: KE3_0651; ribonucleoside-diphosphate reductase beta chain: KE3_0650.
8) dUDP => dUTP. ATP + dUDP <=> ADP + dUTP (R02331, EC 2.7.4.6). Catalysed by nucleoside-diphosphate kinase: KE3_1328.

## Reaction sequence 4 (genes listed for only part of it)
1) 5-Phospho-alpha-D-ribose 1-diphosphate + L-Glutamine => 5-Phosphoribosylamine. 5-Phosphoribosylamine + Diphosphate + L-Glutamate <=> L-Glutamine + 5-Phospho-alpha-D-ribose 1-diphosphate + H2O (R01072, EC 2.4.2.14). Catalysed by amidophosphoribosyltransferase: KE3_0326.
2) 5-Phosphoribosylamine => 5'-Phosphoribosylglycinamide. ATP + 5-Phosphoribosylamine + Glycine <=> ADP + Orthophosphate + 5'-Phosphoribosylglycinamide (R04144, EC 6.3.4.13). Catalysed by phosphoribosylamine---glycine ligase: KE3_0330.
3) 5'-Phosphoribosylglycinamide => 5'-Phosphoribosyl-N-formylglycinamide. Reaction R04325 or R06974. No gene is listed for this step.
4) 5'-Phosphoribosyl-N-formylglycinamide => 2-(Formamido)-N1-(5'-phosphoribosyl)acetamidine. ATP + 5'-Phosphoribosyl-N-formylglycinamide + L-Glutamine + H2O <=> ADP + Orthophosphate + 2-(Formamido)-N1-(5'-phosphoribosyl)acetamidine + L-Glutamate (R04463, EC 6.3.5.3). Catalysed by phosphoribosylformylglycinamidine synthase: KE3_0325.
5) 2-(Formamido)-N1-(5'-phosphoribosyl)acetamidine => Aminoimidazole ribotide. Reaction R04208. No gene is listed for this step.
6) Aminoimidazole ribotide => 5-Carboxyamino-1-(5-phospho-D-ribosyl)imidazole. ATP + Aminoimidazole ribotide + HCO3- <=> ADP + Orthophosphate + 5-Carboxyamino-1-(5-phospho-D-ribosyl)imidazole (R07404, EC 6.3.4.18). Catalysed by 5-(carboxyamino)imidazole ribonucleotide synthase: KE3_0333.
7) 5-Carboxyamino-1-(5-phospho-D-ribosyl)imidazole <=> 1-(5-Phospho-D-ribosyl)-5-amino-4-imidazolecarboxylate (R07405, EC 5.4.99.18). Catalysed by 5-(carboxyamino)imidazole ribonucleotide mutase: KE3_0332.
8) 1-(5-Phospho-D-ribosyl)-5-amino-4-imidazolecarboxylate <=> 1-(5'-Phosphoribosyl)-5-amino-4-(N-succinocarboxamide)-imidazole. ATP + 1-(5-Phospho-D-ribosyl)-5-amino-4-imidazolecarboxylate + L-Aspartate <=> ADP + Orthophosphate + 1-(5'-Phosphoribosyl)-5-amino-4-(N-succinocarboxamide)-imidazole (R04591, EC 6.3.2.6). Catalysed by phosphoribosylaminoimidazole-succinocarboxamide synthase: KE3_0324.
9) 1-(5'-Phosphoribosyl)-5-amino-4-(N-succinocarboxamide)-imidazole <=> 1-(5'-Phosphoribosyl)-5-amino-4-imidazolecarboxamide. 1-(5'-Phosphoribosyl)-5-amino-4-(N-succinocarboxamide)-imidazole <=> Fumarate + 1-(5'-Phosphoribosyl)-5-amino-4-imidazolecarboxamide (R04559, EC 4.3.2.2). Catalysed by adenylosuccinate lyase: KE3_0334.
10) 1-(5'-Phosphoribosyl)-5-amino-4-imidazolecarboxamide => 1-(5'-Phosphoribosyl)-5-formamido-4-imidazolecarboxamide. 10-Formyltetrahydrofolate + 1-(5'-Phosphoribosyl)-5-amino-4-imidazolecarboxamide <=> Tetrahydrofolate + 1-(5'-Phosphoribosyl)-5-formamido-4-imidazolecarboxamide (R04560, EC 2.1.2.3). Catalysed by phosphoribosylaminoimidazolecarboxamide formyltransferase / IMP cyclohydrolase: KE3_0329.
11) 1-(5'-Phosphoribosyl)-5-formamido-4-imidazolecarboxamide <=> IMP. IMP + H2O <=> 1-(5'-Phosphoribosyl)-5-formamido-4-imidazolecarboxamide (R01127, EC 3.5.4.10). Catalysed by phosphoribosylaminoimidazolecarboxamide formyltransferase / IMP cyclohydrolase: KE3_0329.

## Reaction sequence 5 (genes listed for only part of it)
1) GMP => Guanosine. Reaction R01227. No gene is listed for this step.
2) Guanosine <=> Guanine. Guanosine + Orthophosphate <=> Guanine + alpha-D-Ribose 1-phosphate (R02147, EC 2.4.2.1). Catalysed by purine-nucleoside phosphorylase: KE3_0768; purine-nucleoside phosphorylase: KE3_0770.
3) Guanine => Xanthine. Guanine + H2O <=> Xanthine + Ammonia (R01676, EC 3.5.4.3). Catalysed by guanine deaminase: KE3_1304.
4) Xanthine => Urate. Reaction R02103 or R02107. No gene is listed for this step.

## Further reactions
  Adenosine => Inosine. Adenosine + H2O <=> Inosine + Ammonia (R01560, EC 3.5.4.4). Catalysed by adenosine deaminase: KE3_1375.
  Inosine <=> Hypoxanthine. Inosine + Orthophosphate <=> Hypoxanthine + alpha-D-Ribose 1-phosphate (R01863, EC 2.4.2.1). Catalysed by purine-nucleoside phosphorylase: KE3_0768; purine-nucleoside phosphorylase: KE3_0770.
  D-Ribose 5-phosphate => 5-Phospho-alpha-D-ribose 1-diphosphate. ATP + D-Ribose 5-phosphate <=> AMP + 5-Phospho-alpha-D-ribose 1-diphosphate (R01049, EC 2.7.6.1). Catalysed by ribose-phosphate pyrophosphokinase: KE3_0319, KE3_0835.
  1-(5'-Phosphoribosyl)-5-amino-4-imidazolecarboxamide <=> 5-Amino-4-imidazolecarboxyamide. 1-(5'-Phosphoribosyl)-5-amino-4-imidazolecarboxamide + Diphosphate <=> 5-Amino-4-imidazolecarboxyamide + 5-Phospho-alpha-D-ribose 1-diphosphate (R04378, EC 2.4.2.7). Catalysed by adenine phosphoribosyltransferase: KE3_0712.
  Hypoxanthine => IMP. IMP + Diphosphate <=> Hypoxanthine + 5-Phospho-alpha-D-ribose 1-diphosphate (R01132, EC 2.4.2.8). Catalysed by hypoxanthine phosphoribosyltransferase: KE3_0015.
  Adenine <=> Deoxyadenosine. Deoxyadenosine + Orthophosphate <=> Adenine + 2-Deoxy-D-ribose 1-phosphate (R02557, EC 2.4.2.1). Catalysed by purine-nucleoside phosphorylase: KE3_0768; purine-nucleoside phosphorylase: KE3_0770.
  dAMP <=> dADP. ATP + dAMP <=> ADP + dADP (R01547, EC 2.7.4.3). Catalysed by adenylate kinase: KE3_0370.
  Deoxyadenosine => Deoxyinosine. Deoxyadenosine + H2O <=> Deoxyinosine + Ammonia (R02556, EC 3.5.4.4). Catalysed by adenosine deaminase: KE3_1375.
  Deoxyinosine <=> Hypoxanthine. Deoxyinosine + Orthophosphate <=> Hypoxanthine + 2-Deoxy-D-ribose 1-phosphate (R02748, EC 2.4.2.1). Catalysed by purine-nucleoside phosphorylase: KE3_0768; purine-nucleoside phosphorylase: KE3_0770.
  AMP <=> Adenine. AMP + Diphosphate <=> Adenine + 5-Phospho-alpha-D-ribose 1-diphosphate (R00190, EC 2.4.2.7). Catalysed by adenine phosphoribosyltransferase: KE3_0712.
  Adenosine <=> Adenine. Adenosine + Orthophosphate <=> Adenine + alpha-D-Ribose 1-phosphate (R01561, EC 2.4.2.1). Catalysed by purine-nucleoside phosphorylase: KE3_0768; purine-nucleoside phosphorylase: KE3_0770.
  Xanthine => Xanthosine 5'-phosphate. Xanthosine 5'-phosphate + Diphosphate <=> Xanthine + 5-Phospho-alpha-D-ribose 1-diphosphate (R02142, EC 2.4.2.22, 2.4.2.8). Catalysed by hypoxanthine phosphoribosyltransferase: KE3_0015; xanthine phosphoribosyltransferase: KE3_0851.
  Xanthosine <=> Xanthine. Xanthosine + Orthophosphate <=> Xanthine + alpha-D-Ribose 1-phosphate (R02297, EC 2.4.2.1). Catalysed by purine-nucleoside phosphorylase: KE3_0768; purine-nucleoside phosphorylase: KE3_0770.
  P1,P4-Bis(5'-adenosyl)tetraphosphate => ADP. P1,P4-Bis(5'-adenosyl)tetraphosphate + H2O <=> 2 ADP (R00125, EC 3.6.1.41). Catalysed by bis(5'-nucleosyl)-tetraphosphatase (symmetrical): KE3_1714.
  ATP => dATP. ATP + Formate <=> dATP + CO2 + H2O (R11634, EC 1.1.98.6). Catalysed by ribonucleoside-triphosphate reductase (formate): KE3_1951.
  GMP => IMP. IMP + Ammonia + NADP+ <=> GMP + NADPH + H+ (R01134, EC 1.7.1.7). Catalysed by GMP reductase: KE3_0850.
  Guanine => GMP. GMP + Diphosphate <=> Guanine + 5-Phospho-alpha-D-ribose 1-diphosphate (R01229, EC 2.4.2.22, 2.4.2.8). Catalysed by hypoxanthine phosphoribosyltransferase: KE3_0015; xanthine phosphoribosyltransferase: KE3_0851.
  dGTP => dGMP. dGTP + H2O <=> dGMP + Diphosphate (R01855, EC 3.6.1.-). Catalysed by XTP/dITP diphosphohydrolase: KE3_1662.
  dGMP <=> dGDP. ATP + dGMP <=> ADP + dGDP (R02090, EC 2.7.4.8). Catalysed by guanylate kinase: KE3_0474.
  N6-Succino-2-amino-2'-deoxyadenylate => dZMP. N6-Succino-2-amino-2'-deoxyadenylate <=> dZMP + Fumarate (R12851, EC 4.3.2.2). Catalysed by adenylosuccinate lyase: KE3_0334.
  dZMP => dZDP. dZMP + ATP <=> dZDP + ADP (R12852, EC 2.7.4.8). Catalysed by guanylate kinase: KE3_0474.
  dZDP => dZTP. dZDP + ATP <=> dZTP + ADP (R12853, EC 2.7.4.6). Catalysed by nucleoside-diphosphate kinase: KE3_1328.
  Deoxyguanosine <=> Guanine. Deoxyguanosine + Orthophosphate <=> Guanine + 2-Deoxy-D-ribose 1-phosphate (R01969, EC 2.4.2.1). Catalysed by purine-nucleoside phosphorylase: KE3_0768; purine-nucleoside phosphorylase: KE3_0770.
  GTP => Guanosine 3'-diphosphate 5'-triphosphate. ATP + GTP <=> AMP + Guanosine 3'-diphosphate 5'-triphosphate (R00429, EC 2.7.6.5). Catalysed by GTP diphosphokinase / guanosine-3',5'-bis(diphosphate) 3'-diphosphatase: KE3_0122; GTP pyrophosphokinase: KE3_0837, KE3_1174.
  Guanosine 3',5'-bis(diphosphate) <=> GDP. Guanosine 3',5'-bis(diphosphate) + H2O <=> GDP + Diphosphate (R00336, EC 3.1.7.2). Catalysed by GTP diphosphokinase / guanosine-3',5'-bis(diphosphate) 3'-diphosphatase: KE3_0122.
  GTP => dGTP. GTP + Formate <=> dGTP + CO2 + H2O (R11633, EC 1.1.98.6). Catalysed by ribonucleoside-triphosphate reductase (formate): KE3_1951.
  IDP <=> ITP. ATP + IDP <=> ADP + ITP (R00722, EC 2.7.4.6). Catalysed by nucleoside-diphosphate kinase: KE3_1328.
  ITP => IMP. ITP + H2O <=> IMP + Diphosphate (R00720, EC 3.6.1.66). Catalysed by XTP/dITP diphosphohydrolase: KE3_1662.
  ADP-ribose => D-Ribose 5-phosphate. ADP-ribose + H2O <=> AMP + D-Ribose 5-phosphate (R01054, EC 3.6.1.13, 3.6.1.-). Catalysed by ADP-ribose diphosphatase: KE3_1565.
  alpha-D-Ribose 1-phosphate <=> D-Ribose 5-phosphate (R01057, EC 5.4.2.2, 5.4.2.7). Catalysed by phosphoglucomutase: KE3_1045; phosphopentomutase: KE3_0767.
  XTP => Xanthosine 5'-phosphate. XTP + H2O <=> Xanthosine 5'-phosphate + Diphosphate (R02720, EC 3.6.1.66). Catalysed by XTP/dITP diphosphohydrolase: KE3_1662.
  dIDP <=> dITP. ATP + dIDP <=> ADP + dITP (R03530, EC 2.7.4.6). Catalysed by nucleoside-diphosphate kinase: KE3_1328.
  dITP => 2'-Deoxyinosine 5'-phosphate. dITP + H2O <=> 2'-Deoxyinosine 5'-phosphate + Diphosphate (R03531, EC 3.6.1.66). Catalysed by XTP/dITP diphosphohydrolase: KE3_1662.

## Compounds on the reference map, across all species
ATP; ADP; CO2; Ammonia; AMP; GDP; Glycine; DNA; GTP; RNA; Glyoxylate; 3'-Phosphoadenylyl sulfate; Adenosine 3',5'-bisphosphate; Sulfate; L-Glutamine; ITP; Urea; IDP; D-Ribose 5-phosphate; 5-Phospho-alpha-D-ribose 1-diphosphate; IMP; dATP; GMP; Adenine; Carbamoyl phosphate; dADP; Oxalate; Adenosine; Adenylyl sulfate; Guanine; Hypoxanthine; dGTP; HCO3-; Inosine; ADP-ribose; Deoxyguanosine; dAMP; dGDP; dGMP; Urate; Xanthine; Guanosine; Allantoate; Deoxyadenosine; 3',5'-Cyclic AMP; (S)-Ureidoglycolate; alpha-D-Ribose 1-phosphate; Xanthosine 5'-phosphate; XTP; Oxalureate; 3',5'-Cyclic GMP; Guanosine 3',5'-bis(diphosphate); P1,P4-Bis(5'-adenosyl)tetraphosphate; P1,P4-Bis(5'-guanosyl) tetraphosphate; dIDP; dITP; 3'-AMP; Oxamate; Xanthosine; (S)-Ureidoglycine; (R)(-)-Allantoin; (S)-Allantoin; 2',3'-Cyclic AMP; N-Formiminoglycine; 5-Phosphoribosylamine; Aminoimidazole ribotide; Adenosine tetraphosphate; Inosine 5'-tetraphosphate; N6-(1,2-Dicarboxyethyl)-AMP; 5'-Phosphoribosylglycinamide; 5-Amino-4-imidazolecarboxyamide; 5'-Phosphoribosyl-N-formylglycinamide; P1,P4-Bis(5'-xanthosyl) tetraphosphate; Guanosine 3'-diphosphate 5'-triphosphate; 2-(Formamido)-N1-(5'-phosphoribosyl)acetamidine; 1-(5'-Phosphoribosyl)-5-amino-4-imidazolecarboxamide; 1-(5'-Phosphoribosyl)-5-formamido-4-imidazolecarboxamide; 1-(5-Phospho-D-ribosyl)-5-amino-4-imidazolecarboxylate; 1-(5'-Phosphoribosyl)-5-amino-4-(N-succinocarboxamide)-imidazole; 5-Aminoimidazole; Deoxyinosine; Urate-3-ribonucleoside; 5-Ureido-4-imidazole carboxylate; 5-Amino-4-imidazole carboxylate; Acetyl adenylate; Guanosine 3'-phosphate; 2',3'-Cyclic GMP; Imidazolone; 2'-Deoxyinosine 5'-phosphate; P1,P3-Bis(5'-adenosyl) triphosphate; 5'-Benzoylphosphoadenosine; 5'-Butyrylphosphoinosine; 5-Hydroxyisourate; 5-Hydroxy-2-oxo-4-ureido-2,5-dihydro-1H-imidazole-5-carboxylate; 5-Carboxyamino-1-(5-phospho-D-ribosyl)imidazole; N6-Succino-2-amino-2'-deoxyadenylate; dZMP; dZDP; dZTP; 8-Hydroxyadenine; 2,8-Dihydroxyadenine

Name of this pathway: Purine metabolism - Streptococcus lutetiensis
KEGG pathway slu00230
Class: Metabolism > Nucleotide metabolism

## Modules complete in this genome
  Adenine ribonucleotide biosynthesis, IMP => ADP,ATP (M00049)
  Guanine ribonucleotide biosynthesis, IMP => GDP,GTP (M00050)
  Deoxyribonucleotide biosynthesis, ADP/GDP/CDP/UDP => dATP/dGTP/dCTP/dUTP (M00053)
  PRPP biosynthesis, ribose-5P => PRPP (M00005)

## Related pathways
  Pentose phosphate pathway; Arginine biosynthesis; Alanine, aspartate and glutamate metabolism; Glycine, serine and threonine metabolism; Histidine metabolism; Glyoxylate and dicarboxylate metabolism; Thiamine metabolism; Riboflavin metabolism; Folate biosynthesis
